Organism: Roseibium hamelinense. Proteins placed by automatic annotation (unreviewed entries).

Sub-pathway: 2-hydroxy-3-oxobutyl phosphate from D-ribulose 5-phosphate
Step 1 of 1: 3,4-dihydroxy-2-butanone-4-phosphate synthase (EC 4.1.99.12). Genes: ribB (JM93_02904, A0A562STQ2)
  D-ribulose 5-phosphate = (2S)-2-hydroxy-3-oxobutyl phosphate + formate + H(+) [RHEA:18457]

Sub-pathway: 5-amino-6-(D-ribitylamino)uracil from GTP
Step 2 of 4: diaminohydroxyphosphoribosylaminopyrimidine deaminase (EC 3.5.4.26); 5-amino-6-(5-phosphoribosylamino)uracil reductase (EC 1.1.1.193). Genes: JM93_00155 (A0A562TH00)
  2,5-diamino-6-hydroxy-4-(5-phosphoribosylamino)-pyrimidine + H2O + H(+) = 5-amino-6-(5-phospho-D-ribosylamino)uracil + NH4(+) [RHEA:21868]
  5-amino-6-(5-phospho-D-ribitylamino)uracil + NADP(+) = 5-amino-6-(5-phospho-D-ribosylamino)uracil + NADPH + H(+) [RHEA:17845]

Sub-pathway: riboflavin from 2-hydroxy-3-oxobutyl phosphate and 5-amino-6-(D-ribitylamino)uracil
Step 1 of 2: 6,7-dimethyl-8-ribityllumazine synthase (EC 2.5.1.78). Genes: ribH (JM93_00157, A0A562TGE6)
  (2S)-2-hydroxy-3-oxobutyl phosphate + 5-amino-6-(D-ribitylamino)uracil = 6,7-dimethyl-8-(1-D-ribityl)lumazine + phosphate + 2 H2O + H(+) [RHEA:26152]

Pathway: riboflavin biosynthesis (cofactor biosynthesis) in Roseibium hamelinense.
